A KEGG organism pathway
Organism: Sphingopyxis fribergensis (Prokaryotes > Bacteria > Alphaproteobacteria > Sphingopyxis)
The steps and any description are KEGG's general ones. This genome's genes are matched to them by orthology.

Reactions
* Penicillin => 6-Aminopenicillanate. Penicillin + H2O <=> Carboxylate + 6-Aminopenicillanate (R02170, EC 3.5.1.11). Catalysed by penicillin G amidase: SKP52_03935.
* Penicillin => Penicilloic acid. Penicillin + H2O <=> Penicilloic acid (R06363, EC 3.5.2.6). Catalysed by beta-lactamase class A: SKP52_17750.

Name of this pathway: Penicillin and cephalosporin biosynthesis - Sphingopyxis fribergensis
KEGG pathway sphk00311
Class: Metabolism > Biosynthesis of other secondary metabolites
